L-isoleucine biosynthesis in Tunturiibacter empetritectus

Class: Amino-acid biosynthesis. Proteins placed by automatic annotation (unreviewed entries).

Sub-pathway: L-isoleucine from 2-oxobutanoate
Step 1 of 4: acetolactate synthase (EC 2.2.1.6). Genes: HDF08_002356 (A0A852VGW2), HDF08_002359 (A0A852VLJ3)
  2 pyruvate + H(+) = (2S)-2-acetolactate + CO2 [RHEA:25249]
Step 2 of 4: ketol-acid reductoisomerase (NADP(+)) (EC 1.1.1.86); ketol-acid reductoisomerase [NAD(P)(+)] (EC 1.1.1.383). Genes: ilvC (HDF08_002362, A0A852VJG4)
  (2R)-2,3-dihydroxy-3-methylbutanoate + NADP(+) = (2S)-2-acetolactate + NADPH + H(+) [RHEA:22068]
  (2R,3R)-2,3-dihydroxy-3-methylpentanoate + NADP(+) = (S)-2-ethyl-2-hydroxy-3-oxobutanoate + NADPH + H(+) [RHEA:13493]
Step 3 of 4: dihydroxy-acid dehydratase (EC 4.2.1.9). Genes: ilvD (HDF08_002354, A0A852VFC5)
  (2R,3R)-2,3-dihydroxy-3-methylpentanoate = (S)-3-methyl-2-oxopentanoate + H2O [RHEA:27694]
  (2R)-2,3-dihydroxy-3-methylbutanoate = 3-methyl-2-oxobutanoate + H2O [RHEA:24809]
Step 4 of 4: branched-chain-amino-acid transaminase (EC 2.6.1.42). Genes: ilvE (HDF08_003033, A0A852VIA7)
  L-valine + 2-oxoglutarate = 3-methyl-2-oxobutanoate + L-glutamate [RHEA:24813]
  L-isoleucine + 2-oxoglutarate = (S)-3-methyl-2-oxopentanoate + L-glutamate [RHEA:24801]
  L-leucine + 2-oxoglutarate = 4-methyl-2-oxopentanoate + L-glutamate [RHEA:18321]
